One subsystem of EMBL GEMs Ruegeria conchae TW15, a genome-scale metabolic model of Ruegeria conchae TW15: 8 reactions and 10 genes.
The model file names no subsystems; reactions are grouped by the subsystem or pathway that their identifiers have in BiGG, VMH, KEGG or MetaCyc, so a group may be only a fragment of its pathway.

reaction | equation | compartment | EC | gene rule | PMID
4 hydroxyphenylacetate 3 monooxygenase FADH2 | Flavin adenine dinucleotide reduced + O2 + 4-Hydroxyphenylacetate => Flavin adenine dinucleotide oxidized + H2O + 3-4-Dihydroxyphenylacetate | cytosol | 1.14.14.9 | WP_010437541.1 | -
3 4 dihydroxyphenylacetate 2 3 dioxygenase | O2 + 3-4-Dihydroxyphenylacetate => H+ + 2-Hydroxy-5-carboxymethylmuconate-Semialdehyde | cytosol | 1.13.11.15 | WP_010441601.1 | -
4 carboxy 2 hydroxymuconate 6 semialdehyde dehydrogenase | H2O + Nicotinamide adenine dinucleotide + 2-Hydroxy-5-carboxymethylmuconate-Semialdehyde => 2 H+ + Nicotinamide adenine dinucleotide - reduced + 5-Carboxymethyl-2-hydroxymuconate | cytosol | 1.2.1.60 | WP_010441600.1 | -
5 carboxymethyl 2 hydroxymuconate delta isomerase | 5-Carboxymethyl-2-hydroxymuconate => 5-Carboxy-2-oxohept-3-enedioate | cytosol | 5.3.3.10 | WP_010441598.1 | -
5 carboxy 2 oxohept 3 enedioate decarboxylation | H+ + 5-Carboxy-2-oxohept-3-enedioate => CO2 + 2-Hydroxyhepta-2-4-dienedioate | cytosol | - | WP_010437368.1 or WP_010441246.1 | -
2hh24dd hydratase | H2O + 2-Hydroxyhepta-2-4-dienedioate => 4-Hydroxy-2-ketopimelate | cytosol | - | WP_010441603.1 or WP_010442650.1 | -
4h2kpi Lyase | 4-Hydroxy-2-ketopimelate => Pyruvate + Succinic semialdehyde | cytosol | 4.1.2.52 | WP_010441604.1 or WP_010442651.1 | -
4 hydroxyphenylacetate 3 monooxygenase nadh | H+ + Nicotinamide adenine dinucleotide - reduced + O2 + 4-Hydroxyphenylacetate => H2O + Nicotinamide adenine dinucleotide + 3-4-Dihydroxyphenylacetate | cytosol | 1.14.14.9 | WP_010437541.1 | -

Genes: WP_010441603.1, WP_010442650.1, WP_010441604.1, WP_010442651.1, WP_010437541.1, WP_010441600.1, WP_010441598.1, WP_010441601.1, WP_010437368.1, WP_010441246.1

Subsystem: 4 hydroxyphenylacetate catabolism